# LOC104808753 targets

Organism: Tarenaya hassleriana
Source: PlantRegMap
Method: promoter scan with the factor's binding motif, no further support

Genes with the motif in their promoter (1135):
LOC104798360 LOC104798387 LOC104798461 LOC104798463 LOC104798487 LOC104798489 LOC104798518 LOC104798549 LOC104798577 LOC104798630 LOC104798679 LOC104798682 LOC104798693 LOC104798734 LOC104798751 LOC104798840 LOC104798847 LOC104798873 LOC104798942 LOC104798966 LOC104798993 LOC104799039 LOC104799061 LOC104799063 LOC104799083
LOC104799100 LOC104799142 LOC104799163 LOC104799221 LOC104799224 LOC104799227 LOC104799269 LOC104799297 LOC104799326 LOC104799340 LOC104799366 LOC104799373 LOC104799376 LOC104799392 LOC104799406 LOC104799449 LOC104799457 LOC104799577 LOC104799583 LOC104799637 LOC104799673 LOC104799684 LOC104799691 LOC104799711 LOC104799720
LOC104799752 LOC104799812 LOC104799846 LOC104799858 LOC104799898 LOC104799907 LOC104799913 LOC104799921 LOC104799983 LOC104799987 LOC104799999 LOC104800001 LOC104800026 LOC104800040 LOC104800049 LOC104800053 LOC104800120 LOC104800124 LOC104800128 LOC104800136 LOC104800161 LOC104800188 LOC104800190 LOC104800236 LOC104800241
LOC104800292 LOC104800407 LOC104800451 LOC104800462 LOC104800491 LOC104800506 LOC104800559 LOC104800595 LOC104800614 LOC104800677 LOC104800698 LOC104800699 LOC104800709 LOC104800710 LOC104800733 LOC104800757 LOC104800843 LOC104800852 LOC104800893 LOC104800999 LOC104801012 LOC104801029 LOC104801037 LOC104801052 LOC104801053
LOC104801063 LOC104801106 LOC104801137 LOC104801168 LOC104801256 LOC104801314 LOC104801323 LOC104801384 LOC104801419 LOC104801460 LOC104801463 LOC104801479 LOC104801526 LOC104801575 LOC104801605 LOC104801646 LOC104801675 LOC104801727 LOC104801739 LOC104801740 LOC104801766 LOC104801782 LOC104801788 LOC104801814 LOC104801823
LOC104801824 LOC104801832 LOC104801907 LOC104801933 LOC104801987 LOC104801992 LOC104802007 LOC104802033 LOC104802049 LOC104802056 LOC104802101 LOC104802103 LOC104802107 LOC104802108 LOC104802117 LOC104802128 LOC104802142 LOC104802153 LOC104802155 LOC104802163 LOC104802170 LOC104802217 LOC104802231 LOC104802236 LOC104802254
LOC104802262 LOC104802267 LOC104802277 LOC104802296 LOC104802323 LOC104802325 LOC104802336 LOC104802424 LOC104802490 LOC104802496 LOC104802525 LOC104802533 LOC104802577 LOC104802596 LOC104802614 LOC104802615 LOC104802644 LOC104802652 LOC104802739 LOC104802768 LOC104802789 LOC104802817 LOC104802903 LOC104802909 LOC104802918
LOC104802988 LOC104803041 LOC104803111 LOC104803167 LOC104803212 LOC104803213 LOC104803222 LOC104803243 LOC104803284 LOC104803311 LOC104803315 LOC104803317 LOC104803319 LOC104803426 LOC104803449 LOC104803492 LOC104803548 LOC104803564 LOC104803599 LOC104803604 LOC104803610 LOC104803611 LOC104803632 LOC104803697 LOC104803711
LOC104803725 LOC104803729 LOC104803738 LOC104803759 LOC104803796 LOC104803800 LOC104803871 LOC104803901 LOC104803918 LOC104803920 LOC104803951 LOC104804031 LOC104804038 LOC104804039 LOC104804041 LOC104804054 LOC104804055 LOC104804073 LOC104804082 LOC104804083 LOC104804126 LOC104804139 LOC104804229 LOC104804237 LOC104804241
LOC104804253 LOC104804268 LOC104804301 LOC104804309 LOC104804322 LOC104804324 LOC104804331 LOC104804332 LOC104804334 LOC104804352 LOC104804357 LOC104804366 LOC104804377 LOC104804378 LOC104804458 LOC104804529 LOC104804537 LOC104804555 LOC104804576 LOC104804592 LOC104804598 LOC104804600 LOC104804691 LOC104804732 LOC104804778
LOC104804780 LOC104804782 LOC104804784 LOC104804819 LOC104804832 LOC104804835 LOC104804850 LOC104804861 LOC104804865 LOC104804866 LOC104804869 LOC104804887 LOC104804905 LOC104804928 LOC104804953 LOC104805004 LOC104805011 LOC104805056 LOC104805089 LOC104805093 LOC104805131 LOC104805141 LOC104805179 LOC104805200 LOC104805203
LOC104805256 LOC104805270 LOC104805350 LOC104805353 LOC104805356 LOC104805366 LOC104805389 LOC104805395 LOC104805454 LOC104805467 LOC104805480 LOC104805483 LOC104805484 LOC104805574 LOC104805590 LOC104805617 LOC104805680 LOC104805701 LOC104805728 LOC104805761 LOC104805880 LOC104805881 LOC104805898 LOC104805944 LOC104805945
LOC104805954 LOC104805997 LOC104806071 LOC104806077 LOC104806096 LOC104806153 LOC104806154 LOC104806171 LOC104806187 LOC104806257 LOC104806312 LOC104806313 LOC104806351 LOC104806378 LOC104806419 LOC104806420 LOC104806447 LOC104806459 LOC104806495 LOC104806502 LOC104806517 LOC104806535 LOC104806538 LOC104806539 LOC104806544
LOC104806565 LOC104806586 LOC104806588 LOC104806589 LOC104806614 LOC104806619 LOC104806622 LOC104806647 LOC104806648 LOC104806658 LOC104806662 LOC104806683 LOC104806735 LOC104806774 LOC104806783 LOC104806793 LOC104806829 LOC104806847 LOC104806874 LOC104806900 LOC104806965 LOC104807016 LOC104807027 LOC104807080 LOC104807081
LOC104807143 LOC104807200 LOC104807201 LOC104807217 LOC104807254 LOC104807270 LOC104807291 LOC104807295 LOC104807304 LOC104807323 LOC104807336 LOC104807387 LOC104807433 LOC104807435 LOC104807461 LOC104807482 LOC104807485 LOC104807496 LOC104807503 LOC104807506 LOC104807552 LOC104807566 LOC104807615 LOC104807641 LOC104807675
LOC104807700 LOC104807701 LOC104807702 LOC104807725 LOC104807757 LOC104807802 LOC104807840 LOC104807883 LOC104807896 LOC104807946 LOC104807953 LOC104807959 LOC104807960 LOC104807988 LOC104808002 LOC104808033 LOC104808072 LOC104808091 LOC104808092 LOC104808125 LOC104808146 LOC104808157 LOC104808162 LOC104808198 LOC104808275
LOC104808297 LOC104808370 LOC104808378 LOC104808387 LOC104808390 LOC104808400 LOC104808419 LOC104808503 LOC104808529 LOC104808543 LOC104808671 LOC104808721 LOC104808730 LOC104808811 LOC104808826 LOC104808862 LOC104808916 LOC104808950 LOC104808973 LOC104808991 LOC104809011 LOC104809019 LOC104809042 LOC104809064 LOC104809167
LOC104809171 LOC104809179 LOC104809334 LOC104809338 LOC104809386 LOC104809387 LOC104809422 LOC104809437 LOC104809471 LOC104809482 LOC104809485 LOC104809491 LOC104809507 LOC104809517 LOC104809547 LOC104809584 LOC104809629 LOC104809639 LOC104809702 LOC104809711 LOC104809715 LOC104809729 LOC104809751 LOC104809792 LOC104809811
LOC104809819 LOC104809847 LOC104809868 LOC104809873 LOC104809879 LOC104809899 LOC104809904 LOC104809909 LOC104809944 LOC104809977 LOC104810007 LOC104810061 LOC104810066 LOC104810069 LOC104810078 LOC104810085 LOC104810185 LOC104810226 LOC104810235 LOC104810245 LOC104810253 LOC104810354 LOC104810422 LOC104810449 LOC104810477
LOC104810492 LOC104810506 LOC104810672 LOC104810722 LOC104810751 LOC104810753 LOC104810778 LOC104810780 LOC104810815 LOC104810820 LOC104810821 LOC104810833 LOC104810852 LOC104810938 LOC104811025 LOC104811048 LOC104811091 LOC104811106 LOC104811109 LOC104811155 LOC104811169 LOC104811212 LOC104811217 LOC104811288 LOC104811367
LOC104811383 LOC104811421 LOC104811461 LOC104811511 LOC104811538 LOC104811601 LOC104811614 LOC104811676 LOC104811688 LOC104811705 LOC104811744 LOC104811755 LOC104811757 LOC104811762 LOC104811800 LOC104811811 LOC104811879 LOC104811882 LOC104811887 LOC104811902 LOC104811912 LOC104811932 LOC104811945 LOC104811959 LOC104812027
LOC104812048 LOC104812058 LOC104812059 LOC104812088 LOC104812145 LOC104812182 LOC104812187 LOC104812206 LOC104812246 LOC104812267 LOC104812311 LOC104812336 LOC104812339 LOC104812390 LOC104812462 LOC104812475 LOC104812479 LOC104812485 LOC104812489 LOC104812491 LOC104812496 LOC104812508 LOC104812520 LOC104812544 LOC104812548
LOC104812584 LOC104812588 LOC104812597 LOC104812666 LOC104812692 LOC104812693 LOC104812716 LOC104812735 LOC104812773 LOC104812785 LOC104812876 LOC104812886 LOC104812925 LOC104813002 LOC104813006 LOC104813025 LOC104813046 LOC104813059 LOC104813086 LOC104813098 LOC104813102 LOC104813111 LOC104813136 LOC104813156 LOC104813191
LOC104813203 LOC104813249 LOC104813258 LOC104813280 LOC104813292 LOC104813426 LOC104813447 LOC104813459 LOC104813473 LOC104813478 LOC104813494 LOC104813549 LOC104813588 LOC104813676 LOC104813687 LOC104813697 LOC104813726 LOC104813737 LOC104813768 LOC104813801 LOC104813837 LOC104813861 LOC104813862 LOC104813870 LOC104813894
LOC104813904 LOC104813947 LOC104813998 LOC104813999 LOC104814077 LOC104814078 LOC104814093 LOC104814163 LOC104814176 LOC104814181 LOC104814224 LOC104814231 LOC104814240 LOC104814380 LOC104814387 LOC104814400 LOC104814449 LOC104814477 LOC104814486 LOC104814487 LOC104814488 LOC104814493 LOC104814497 LOC104814504 LOC104814515
LOC104814527 LOC104814528 LOC104814531 LOC104814548 LOC104814570 LOC104814595 LOC104814607 LOC104814634 LOC104814688 LOC104814741 LOC104814795 LOC104814813 LOC104814814 LOC104814827 LOC104814880 LOC104814882 LOC104814884 LOC104814896 LOC104814930 LOC104814957 LOC104814988 LOC104814995 LOC104815008 LOC104815010 LOC104815081
LOC104815110 LOC104815113 LOC104815149 LOC104815153 LOC104815193 LOC104815202 LOC104815258 LOC104815261 LOC104815322 LOC104815355 LOC104815367 LOC104815392 LOC104815462 LOC104815573 LOC104815650 LOC104815762 LOC104815788 LOC104815833 LOC104815850 LOC104815851 LOC104815857 LOC104815870 LOC104815871 LOC104815970 LOC104815977
LOC104816002 LOC104816015 LOC104816017 LOC104816020 LOC104816033 LOC104816050 LOC104816062 LOC104816110 LOC104816131 LOC104816172 LOC104816240 LOC104816245 LOC104816270 LOC104816272 LOC104816293 LOC104816318 LOC104816331 LOC104816369 LOC104816373 LOC104816508 LOC104816514 LOC104816528 LOC104816557 LOC104816571 LOC104816619
LOC104816732 LOC104816793 LOC104816816 LOC104816826 LOC104816851 LOC104816879 LOC104816900 LOC104816920 LOC104816947 LOC104816960 LOC104816974 LOC104816987 LOC104816992 LOC104817006 LOC104817053 LOC104817075 LOC104817107 LOC104817112 LOC104817148 LOC104817151 LOC104817163 LOC104817171 LOC104817200 LOC104817243 LOC104817258
LOC104817262 LOC104817263 LOC104817269 LOC104817294 LOC104817355 LOC104817358 LOC104817413 LOC104817417 LOC104817477 LOC104817503 LOC104817529 LOC104817552 LOC104817557 LOC104817560 LOC104817565 LOC104817586 LOC104817599 LOC104817639 LOC104817683 LOC104817694 LOC104817724 LOC104817728 LOC104817739 LOC104817740 LOC104817741
LOC104817756 LOC104817763 LOC104817765 LOC104817859 LOC104817903 LOC104817986 LOC104818005 LOC104818059 LOC104818103 LOC104818128 LOC104818163 LOC104818203 LOC104818221 LOC104818244 LOC104818299 LOC104818332 LOC104818379 LOC104818445 LOC104818481 LOC104818489 LOC104818519 LOC104818551 LOC104818598 LOC104818622 LOC104818643
LOC104818660 LOC104818661 LOC104818676 LOC104818681 LOC104818751 LOC104818755 LOC104818760 LOC104818823 LOC104818845 LOC104818860 LOC104818888 LOC104818907 LOC104818921 LOC104818967 LOC104818972 LOC104818973 LOC104818998 LOC104819034 LOC104819052 LOC104819057 LOC104819153 LOC104819154 LOC104819159 LOC104819178 LOC104819186
LOC104819208 LOC104819250 LOC104819322 LOC104819326 LOC104819336 LOC104819386 LOC104819388 LOC104819479 LOC104819497 LOC104819508 LOC104819533 LOC104819540 LOC104819553 LOC104819573 LOC104819602 LOC104819608 LOC104819634 LOC104819666 LOC104819679 LOC104819719 LOC104819799 LOC104819862 LOC104819874 LOC104819875 LOC104819878
LOC104819930 LOC104819935 LOC104819941 LOC104819945 LOC104819973 LOC104819978 LOC104820037 LOC104820061 LOC104820072 LOC104820129 LOC104820153 LOC104820161 LOC104820174 LOC104820177 LOC104820181 LOC104820188 LOC104820192 LOC104820283 LOC104820289 LOC104820332 LOC104820373 LOC104820423 LOC104820434 LOC104820500 LOC104820505
LOC104820541 LOC104820637 LOC104820698 LOC104820711 LOC104820719 LOC104820741 LOC104820928 LOC104820946 LOC104820970 LOC104820971 LOC104820972 LOC104820984 LOC104820999 LOC104821022 LOC104821062 LOC104821085 LOC104821157 LOC104821163 LOC104821169 LOC104821171 LOC104821205 LOC104821214 LOC104821219 LOC104821269 LOC104821344
LOC104821354 LOC104821355 LOC104821369 LOC104821419 LOC104821451 LOC104821489 LOC104821536 LOC104821551 LOC104821556 LOC104821615 LOC104821617 LOC104821620 LOC104821636 LOC104821702 LOC104821708 LOC104821737 LOC104821747 LOC104821751 LOC104821807 LOC104821824 LOC104821825 LOC104821858 LOC104821861 LOC104821886 LOC104821898
LOC104821907 LOC104821952 LOC104821954 LOC104821955 LOC104821983 LOC104821991 LOC104821994 LOC104822008 LOC104822015 LOC104822018 LOC104822045 LOC104822075 LOC104822195 LOC104822213 LOC104822222 LOC104822240 LOC104822311 LOC104822333 LOC104822489 LOC104822528 LOC104822557 LOC104822570 LOC104822594 LOC104822604 LOC104822605
LOC104822622 LOC104822663 LOC104822679 LOC104822708 LOC104822710 LOC104822822 LOC104822893 LOC104822916 LOC104822943 LOC104822953 LOC104822955 LOC104822972 LOC104823006 LOC104823007 LOC104823044 LOC104823049 LOC104823050 LOC104823056 LOC104823103 LOC104823137 LOC104823145 LOC104823215 LOC104823226 LOC104823304 LOC104823306
LOC104823314 LOC104823315 LOC104823353 LOC104823357 LOC104823397 LOC104823400 LOC104823457 LOC104823487 LOC104823496 LOC104823514 LOC104823519 LOC104823596 LOC104823598 LOC104823610 LOC104823672 LOC104823705 LOC104823709 LOC104823781 LOC104823825 LOC104823910 LOC104823951 LOC104823971 LOC104823994 LOC104824013 LOC104824087
LOC104824096 LOC104824098 LOC104824118 LOC104824149 LOC104824187 LOC104824208 LOC104824222 LOC104824233 LOC104824240 LOC104824243 LOC104824256 LOC104824266 LOC104824267 LOC104824298 LOC104824371 LOC104824399 LOC104824462 LOC104824465 LOC104824479 LOC104824549 LOC104824567 LOC104824580 LOC104824585 LOC104824621 LOC104824702
LOC104824753 LOC104824771 LOC104824814 LOC104824824 LOC104824826 LOC104824854 LOC104824868 LOC104824887 LOC104824893 LOC104824922 LOC104824928 LOC104824958 LOC104825007 LOC104825042 LOC104825056 LOC104825089 LOC104825091 LOC104825094 LOC104825103 LOC104825108 LOC104825116 LOC104825122 LOC104825129 LOC104825130 LOC104825164
LOC104825243 LOC104825279 LOC104825281 LOC104825293 LOC104825307 LOC104825308 LOC104825328 LOC104825329 LOC104825355 LOC104825447 LOC104825482 LOC104825483 LOC104825492 LOC104825509 LOC104825528 LOC104825580 LOC104825656 LOC104825679 LOC104825700 LOC104825722 LOC104825728 LOC104825758 LOC104825764 LOC104825779 LOC104825853
LOC104825862 LOC104825867 LOC104825869 LOC104825871 LOC104825944 LOC104825996 LOC104825997 LOC104826002 LOC104826008 LOC104826048 LOC104826049 LOC104826085 LOC104826086 LOC104826100 LOC104826103 LOC104826116 LOC104826129 LOC104826190 LOC104826195 LOC104826213 LOC104826214 LOC104826280 LOC104826309 LOC104826325 LOC104826342
LOC104826343 LOC104826413 LOC104826418 LOC104826466 LOC104826470 LOC104826499 LOC104826544 LOC104826565 LOC104826589 LOC104826630 LOC104826634 LOC104826650 LOC104826655 LOC104826692 LOC104826734 LOC104826749 LOC104826769 LOC104826784 LOC104826871 LOC104826874 LOC104826889 LOC104826928 LOC104826936 LOC104827009 LOC104827016
LOC104827018 LOC104827022 LOC104827056 LOC104827069 LOC104827085 LOC104827114 LOC104827115 LOC104827141 LOC104827146 LOC104827218 LOC104827229 LOC104827251 LOC104827298 LOC104827320 LOC104827540 LOC104827626 LOC104827644 LOC104827670 LOC104827673 LOC104827674 LOC104827701 LOC104827707 LOC104827746 LOC104827747 LOC104827750
TRNAA-AGC TRNAH-GUG TRNAI-AAU TRNAI-UAU TRNAK-CUU TRNAP-CGG TRNAP-UGG TRNAS-GCU TRNAT-CGU TRNAV-UAC

Product: transcription factor TCP15-like
